Organism: Solanum tuberosum
Source: MapMan bin assignment (PLAZA 5.0)

Bifunctional 6-phosphofructo-2-kinase and fructose-2,6-bisphosphatase (1):
- LOC102577932 (6-phosphofructo-2-kinase/fructose-2,6-bisphosphatase)

MapMan bin: Carbohydrate metabolism > sucrose metabolism > regulation of sucrose/starch partitioning
Identifier: 3.1.5
Parent bin: Carbohydrate metabolism > sucrose metabolism
Child terms with annotated genes: Carbohydrate metabolism > sucrose metabolism > regulation of sucrose/starch partitioning > bifunctional 6-phosphofructo-2-kinase and fructose-2,6-bisphosphatase (1)
